Tryptophan metabolism - Pandoraea vervacti
KEGG pathway pve00380
Organism: Pandoraea vervacti (Prokaryotes > Bacteria > Betaproteobacteria > Pandoraea)
The steps and any description are KEGG's general ones. This genome's genes are matched to them by orthology.
Class: Metabolism > Amino acid metabolism

## Tryptophan metabolism, tryptophan => kynurenine => 2-aminomuconate (module M00038, partly present)
Step 1: L-Tryptophan => L-Formylkynurenine. L-Tryptophan + Oxygen <=> L-Formylkynurenine (R00678, EC 1.13.11.11). Catalysed by tryptophan 2,3-dioxygenase: UC34_17875.
Step 2: L-Formylkynurenine => L-Kynurenine. L-Formylkynurenine + H2O <=> Formate + L-Kynurenine (R01959, EC 3.5.1.9). Catalysed by arylformamidase: UC34_17865.
Step 3: L-Kynurenine => 3-Hydroxy-L-kynurenine. Reaction R01960. No gene is listed for this step.
Step 4: 3-Hydroxy-L-kynurenine => 3-Hydroxyanthranilate. 3-Hydroxy-L-kynurenine + H2O <=> 3-Hydroxyanthranilate + L-Alanine (R02668, EC 3.7.1.3). Catalysed by kynureninase: UC34_17870.
Step 5: 3-Hydroxyanthranilate => 2-Amino-3-carboxymuconate semialdehyde. 3-Hydroxyanthranilate + Oxygen <=> 2-Amino-3-carboxymuconate semialdehyde (R02665, EC 1.13.11.6). Catalysed by 3-hydroxyanthranilate 3,4-dioxygenase: UC34_17040.
Step 6: 2-Amino-3-carboxymuconate semialdehyde => 2-Aminomuconate semialdehyde. 2-Amino-3-carboxymuconate semialdehyde <=> 2-Aminomuconate semialdehyde + CO2 (R04323, EC 4.1.1.45). Catalysed by aminocarboxymuconate-semialdehyde decarboxylase: UC34_17045.
Step 7: 2-Aminomuconate semialdehyde => 2-Aminomuconate. 2-Aminomuconate semialdehyde + NAD+ + H2O <=> 2-Aminomuconate + H+ + NADH (R03889, EC 1.2.1.32). Catalysed by aminomuconate-semialdehyde/2-hydroxymuconate-6-semialdehyde dehydrogenase: UC34_03315, UC34_17030.

## Further reactions
3-Hydroxyanthranilate => Cinnavalininate. 2 3-Hydroxyanthranilate + 4 Oxygen <=> Cinnavalininate + 2 Superoxide + 2 Hydrogen peroxide + 2 H+ (R02670, EC 1.11.1.6). Catalysed by catalase: UC34_01795, UC34_04825, UC34_12450.
Indole-3-acetaldehyde => Indole-3-acetate. Indole-3-acetaldehyde + NAD+ + H2O <=> Indole-3-acetate + NADH + H+ (R02678, EC 1.2.1.3). Catalysed by aldehyde dehydrogenase (NAD+): UC34_06650, UC34_11385, UC34_17115.
(Indol-3-yl)acetamide => Indole-3-acetate. (Indol-3-yl)acetamide + H2O <=> Indole-3-acetate + Ammonia (R03096, EC 3.5.1.4). Catalysed by amidase: amiE (UC34_00185), UC34_17680.
L-Formylkynurenine => Formylanthranilate. L-Formylkynurenine + H2O <=> Formylanthranilate + L-Alanine (R03936, EC 3.7.1.3). Catalysed by kynureninase: UC34_17870.
Formylanthranilate => Anthranilate. Formylanthranilate + H2O <=> Formate + Anthranilate (R00988, EC 3.5.1.9). Catalysed by arylformamidase: UC34_17865.
L-Kynurenine => Anthranilate. L-Kynurenine + H2O <=> Anthranilate + L-Alanine (R00987, EC 3.7.1.3). Catalysed by kynureninase: UC34_17870.
2-Oxoadipate => Glutaryl-CoA. 2-Oxoadipate + CoA + NAD+ <=> Glutaryl-CoA + CO2 + NADH + H+ (R01933, EC 1.2.1.-). Catalysed by dihydrolipoyl dehydrogenase: UC34_09945, UC34_14525; 2-oxoglutarate dehydrogenase E2 component (dihydrolipoamide succinyltransferase): UC34_14530.
Glutaryl-CoA => Crotonoyl-CoA. Glutaryl-CoA + Electron-transferring flavoprotein <=> Crotonoyl-CoA + Reduced electron-transferring flavoprotein + CO2 (R02488, EC 1.3.8.6). Catalysed by glutaryl-CoA dehydrogenase: UC34_17885.
Crotonoyl-CoA => (S)-3-Hydroxybutanoyl-CoA. (S)-3-Hydroxybutanoyl-CoA <=> Crotonoyl-CoA + H2O (R03026, EC 4.2.1.17). Catalysed by enoyl-CoA hydratase: UC34_21850.
Acetoacetyl-CoA => Acetyl-CoA. 2 Acetyl-CoA <=> CoA + Acetoacetyl-CoA (R00238, EC 2.3.1.9). Catalysed by acetyl-CoA C-acetyltransferase: UC34_02185, UC34_13915, UC34_14305, UC34_14330, UC34_18705.
2-Aminomuconate => gamma-Oxalocrotonate. 2-Aminomuconate + H2O <=> gamma-Oxalocrotonate + Ammonia (R03887, EC 3.5.99.5). Catalysed by 2-aminomuconate deaminase: UC34_17035.
5-Hydroxy-N-formylkynurenine => 5-Hydroxykynurenine. 5-Hydroxy-N-formylkynurenine + H2O <=> 5-Hydroxykynurenine + Formate (R04911, EC 3.5.1.9). Catalysed by arylformamidase: UC34_17865.
5-Hydroxyindoleacetaldehyde => 5-Hydroxyindoleacetate. 5-Hydroxyindoleacetaldehyde + NAD+ + H2O <=> 5-Hydroxyindoleacetate + H+ + NADH (R04903, EC 1.2.1.3). Catalysed by aldehyde dehydrogenase (NAD+): UC34_06650, UC34_11385, UC34_17115.
